Lipid IV(A) biosynthesis in Cuspidothrix issatschenkoi CHARLIE-1

Class: Glycolipid biosynthesis. Proteins placed by automatic annotation (unreviewed entries).

Sub-pathway: lipid IV(A) from (3R)-3-hydroxytetradecanoyl-[acyl-carrier-protein] and UDP-N-acetyl-alpha-D-glucosamine
Step 1 of 6: acyl-[acyl-carrier-protein]--UDP-N-acetylglucosamine O-acyltransferase (EC 2.3.1.129). Genes: lpxA (CUN59_17740, A0A2S6CQW4)
  a (3R)-hydroxyacyl-[ACP] + UDP-N-acetyl-alpha-D-glucosamine = a UDP-3-O-[(3R)-3-hydroxyacyl]-N-acetyl-alpha-D-glucosamine + holo-[ACP] [RHEA:67812]
Step 2 of 6: UDP-3-O-acyl-N-acetylglucosamine deacetylase (EC 3.5.1.108). Genes: lpxC (CUN59_17730, A0A2S6CQH9)
  a UDP-3-O-[(3R)-3-hydroxyacyl]-N-acetyl-alpha-D-glucosamine + H2O = a UDP-3-O-[(3R)-3-hydroxyacyl]-alpha-D-glucosamine + acetate [RHEA:67816]
